Gluconeogenesis in Woeseia oceani

Class: Carbohydrate biosynthesis. Proteins placed by automatic annotation (unreviewed entries).

Member: phosphoenolpyruvate carboxykinase (GTP) (EC 4.1.1.32). Genes: pckG (BA177_07215, A0A193LF66)
  oxaloacetate + GTP = phosphoenolpyruvate + GDP + CO2 [RHEA:10388]
Member: pyruvate, water dikinase (EC 2.7.9.2). Genes: BA177_10495 (A0A193LGT4), BA177_10385 (A0A193LKY7)
  pyruvate + ATP + H2O = phosphoenolpyruvate + AMP + phosphate + 2 H(+) [RHEA:11364]
Member: glucose-6-phosphate isomerase (EC 5.3.1.9). Genes: pgi (BA177_06615, A0A193LEW0)
  alpha-D-glucose 6-phosphate = beta-D-fructose 6-phosphate [RHEA:11816]
Member: triose-phosphate isomerase (EC 5.3.1.1). Genes: tpiA (BA177_10140, A0A193LG48)
  D-glyceraldehyde 3-phosphate = dihydroxyacetone phosphate [RHEA:18585]
Member: pyruvate carboxylase (EC 6.4.1.1). Genes: BA177_11415 (A0A193LH68)
  hydrogencarbonate + pyruvate + ATP = oxaloacetate + ADP + phosphate + H(+) [RHEA:20844]
